A KEGG organism pathway
Organism: Terribacillus saccharophilus (Prokaryotes > Bacteria > Bacilli > Terribacillus)
Genes are placed on KEGG's reference pathway by orthology. The organism may not use every step.

[Reaction sequence 1]
(1) L-Serine => O-Acetyl-L-serine. L-Serine + Acetyl-CoA <=> O-Acetyl-L-serine + CoA (R00586, EC 2.3.1.30). Catalysed by serine O-acetyltransferase: GZ22_17685.
(2) O-Acetyl-L-serine + Hydrogen sulfide => L-Cysteine. O-Acetyl-L-serine + Hydrogen sulfide <=> L-Cysteine + Acetate (R00897, EC 2.5.1.47). Catalysed by cysteine synthase: GZ22_11215.

[Further reactions]
  3'-Phosphoadenylyl sulfate => Adenylyl sulfate. 3'-Phosphoadenylyl sulfate + H2O <=> Adenylyl sulfate + Orthophosphate (R00508, EC 3.1.3.7). Catalysed by bifunctional oligoribonuclease and PAP phosphatase NrnA: GZ22_10850.
  O-Succinyl-L-homoserine + Hydrogen sulfide => Succinate + L-Homocysteine. O-Succinyl-L-homoserine + Hydrogen sulfide <=> L-Homocysteine + Succinate (R01288, EC 2.5.1.48). Catalysed by cystathionine gamma-synthase: GZ22_04200.
  L-Homocysteine => Hydrogen sulfide. L-Homocysteine + H2O <=> Hydrogen sulfide + Ammonia + 2-Oxobutanoate (R01283, EC 4.4.1.2). Catalysed by cystathionine gamma-lyase / homocysteine desulfhydrase: GZ22_04630.
  Thiosulfate => Sulfite. Thiosulfate + Cyanide ion <=> Sulfite + Thiocyanate (R01931, EC 2.8.1.1). Catalysed by thiosulfate/3-mercaptopyruvate sulfurtransferase: GZ22_05425.
  L-Homoserine => O-Succinyl-L-homoserine. Succinyl-CoA + L-Homoserine <=> CoA + O-Succinyl-L-homoserine (R01777, EC 2.3.1.46). Catalysed by homoserine O-acetyltransferase/O-succinyltransferase: GZ22_16755.
  Alkanesulfonate => Sulfite. Alkanesulfonate + Reduced FMN + Oxygen <=> Aldehyde + FMN + Sulfite + H2O (R07210, EC 1.14.14.5). Catalysed by FMN reductase: GZ22_02450, GZ22_02720.
  Dimethyl sulfone => Methanesulfonic acid. Dimethyl sulfone + 2 Reduced FMN + 2 Oxygen <=> Methanesulfonic acid + Formaldehyde + 2 FMN + 2 H2O (R10203, EC 1.14.14.35). Catalysed by dimethylsulfone monooxygenase: GZ22_14650.
  Methanesulfonic acid => Sulfite. Methanesulfonic acid + Reduced FMN + Oxygen <=> FMN + Sulfite + H2O + Formaldehyde (R10206, EC 1.14.14.34, 1.14.14.5). Catalysed by FMN reductase: GZ22_02450, GZ22_02720.

[Other genes on the map]
  GZ22_16770: ABC transporter substrate-binding protein [K15553]

The pathway described above: Sulfur metabolism - Terribacillus saccharophilus
KEGG pathway tap00920
Class: Metabolism > Energy metabolism

[Modules complete in this genome]
  Cysteine biosynthesis, serine => cysteine (M00021)
